Organism: Micrococcus luteus NCTC 2665. Proteins placed by automatic annotation (unreviewed entries).

Member: phosphatidylglycerol--prolipoprotein diacylglyceryl transferase (EC 2.5.1.145). Genes: lgt (Mlut_10990, C5CBK9)
  L-cysteinyl-[prolipoprotein] + a 1,2-diacyl-sn-glycero-3-phospho-(1'-sn-glycerol) = an S-1,2-diacyl-sn-glyceryl-L-cysteinyl-[prolipoprotein] + sn-glycerol 1-phosphate + H(+) [RHEA:56712]

Pathway: lipoprotein biosynthesis (diacylglyceryl transfer) (protein modification) in Micrococcus luteus NCTC 2665.
